Chromatin organisation > post-translational histone modification > histone lysine methylation > class-IV histone methyltransferase (ATXR)
Magnolia biondii, MapMan bin assignment (PLAZA 5.0)

Identifier: 12.3.3.5
Parent bin: Chromatin organisation > post-translational histone modification > histone lysine methylation

Genes assigned to this bin (2):
- MBI12_g43642_MAGBIO
- MBI17_g31490_MAGBIO
